# Glycolysis / Gluconeogenesis - Agromyces intestinalis
KEGG pathway ail00010
Organism: Agromyces intestinalis (Prokaryotes > Bacteria > Actinomycetota > Agromyces)
Genes are placed on KEGG's reference pathway by orthology. The organism may not use every step.
Only part of this genome's gene assignments is listed here.
Class: Metabolism > Carbohydrate metabolism

Pyruvate oxidation, pyruvate => acetyl-CoA (module M00307, complete in this genome):
Step 1: Pyruvate + Thiamin diphosphate => 2-(alpha-Hydroxyethyl)thiamine diphosphate. Pyruvate + Thiamin diphosphate <=> 2-(alpha-Hydroxyethyl)thiamine diphosphate + CO2 (R00014, EC 1.2.4.1). Catalysed by pyruvate dehydrogenase E1 component: aceE (FLP10_00475).
Step 2: 2-(alpha-Hydroxyethyl)thiamine diphosphate + Enzyme N6-(lipoyl)lysine <=> [Dihydrolipoyllysine-residue acetyltransferase] S-acetyldihydrolipoyllysine + Thiamin diphosphate (R03270, EC 1.2.4.1). Catalysed by pyruvate dehydrogenase E1 component: aceE.
Step 3: [Dihydrolipoyllysine-residue acetyltransferase] S-acetyldihydrolipoyllysine <=> Acetyl-CoA + Enzyme N6-(dihydrolipoyl)lysine. Acetyl-CoA + Enzyme N6-(dihydrolipoyl)lysine <=> CoA + [Dihydrolipoyllysine-residue acetyltransferase] S-acetyldihydrolipoyllysine (R02569, EC 2.3.1.12). Catalysed by pyruvate dehydrogenase E2 component (dihydrolipoyllysine-residue acetyltransferase): sucB (FLP10_00385).
* Alternative to steps 1-3: Pyruvate => Acetyl-CoA. Pyruvate + CoA + NAD+ <=> Acetyl-CoA + CO2 + NADH + H+ (R00209, EC 1.2.1.104). Catalysed by pyruvate dehydrogenase E1 component: aceE; dihydrolipoyl dehydrogenase: lpdA (FLP10_00380), lpdA (FLP10_10320); pyruvate dehydrogenase E2 component (dihydrolipoyllysine-residue acetyltransferase): sucB.
Step 4: Enzyme N6-(dihydrolipoyl)lysine <=> Enzyme N6-(lipoyl)lysine. Enzyme N6-(dihydrolipoyl)lysine + NAD+ <=> Enzyme N6-(lipoyl)lysine + NADH + H+ (R07618, EC 1.8.1.4). Catalysed by dihydrolipoyl dehydrogenase: lpdA.

Further reactions:
* alpha-D-Glucose => alpha-D-Glucose 6-phosphate. ATP + alpha-D-Glucose <=> ADP + alpha-D-Glucose 6-phosphate (R01786, EC 2.7.1.2). Catalysed by glucokinase: FLP10_01320, FLP10_02345, FLP10_07030, FLP10_13120.
* D-Fructose 6-phosphate => D-Fructose 1,6-bisphosphate. ATP + D-Fructose 6-phosphate <=> ADP + D-Fructose 1,6-bisphosphate (R00756, EC 2.7.1.11). Catalysed by 6-phosphofructokinase 2: FLP10_07375.
* D-Fructose 1,6-bisphosphate <=> Glycerone phosphate + D-Glyceraldehyde 3-phosphate (R01068, EC 4.1.2.13). Catalysed by fructose-bisphosphate aldolase, class II: FLP10_07020.
* Phosphoenolpyruvate => Pyruvate. ATP + Pyruvate <=> ADP + Phosphoenolpyruvate (R00200, EC 2.7.1.40). Catalysed by pyruvate kinase: FLP10_12935.
* Oxaloacetate => Phosphoenolpyruvate. GTP + Oxaloacetate <=> GDP + Phosphoenolpyruvate + CO2 (R00431, EC 4.1.1.32). Catalysed by phosphoenolpyruvate carboxykinase (GTP): FLP10_03720.
* Oxaloacetate => Phosphoenolpyruvate. ITP + Oxaloacetate <=> IDP + Phosphoenolpyruvate + CO2 (R00726, EC 4.1.1.32). Catalysed by phosphoenolpyruvate carboxykinase (GTP): FLP10_03720.
* alpha-D-Glucose <=> beta-D-Glucose (R01602, EC 5.1.3.3). Catalysed by aldose 1-epimerase: FLP10_13225.
* beta-D-Glucose => beta-D-Glucose 6-phosphate. ATP + beta-D-Glucose <=> ADP + beta-D-Glucose 6-phosphate (R01600, EC 2.7.1.2). Catalysed by glucokinase: FLP10_01320, FLP10_02345, FLP10_07030, FLP10_13120.
* Acetate => Acetyl-CoA. ATP + Acetate + CoA <=> AMP + Diphosphate + Acetyl-CoA (R00235, EC 6.2.1.1). Catalysed by acetyl-CoA synthetase: acs (FLP10_03880), acs (FLP10_09880).
* (S)-Lactate <=> Pyruvate. (S)-Lactate + NAD+ <=> Pyruvate + NADH + H+ (R00703, EC 1.1.1.27). Catalysed by L-lactate dehydrogenase: FLP10_12910.
* Ethanol <=> Acetaldehyde. Ethanol + NAD+ <=> Acetaldehyde + NADH + H+ (R00754, EC 1.1.1.1). Catalysed by alcohol dehydrogenase, propanol-preferring: adhP (FLP10_10380).
* D-Glucose 1-phosphate <=> alpha-D-Glucose 6-phosphate (R00959, EC 5.4.2.2). Catalysed by phosphoglucomutase: FLP10_07215.

Modules complete in this genome:
* Glycolysis, core module involving three-carbon compounds (M00002)
* Gluconeogenesis, oxaloacetate => fructose-6P (M00003)
* Glycolysis (Embden-Meyerhof pathway), glucose => pyruvate (M00001)
* Pyruvate oxidation, pyruvate => acetyl-CoA (M00307)
